Gut microbiome atlas model msp_0309: D-Glutamine and D-glutamate metabolism
Organism: unclassified Blautia (metagenomic species pangenome msp_0309)
3 reactions.
The model file names no subsystems; reactions are grouped by the subsystem or pathway that their identifiers have in BiGG, VMH, KEGG or MetaCyc, so a group may be only a fragment of its pathway.

- L-Glutamate ⇌ D-Glutamate in the cytosol. L-Glutamate racemase (EC 5.1.1.3), no gene assigned.
- ATP + D-Glutamate + UDP-N-acetylmuramoyl-L-alanine → ADP + Phosphate + H+ + UDP-N-acetylmuramoyl-L-alanyl-D-glutamate in the cytosol. UDP-N-acetylmuramoyl-L-alanine:D-glutamate ligase(ADP-forming) (EC 6.3.2.9), no gene assigned.
- ATP + L-Alanine + UDP-MurNAc → ADP + Phosphate + H+ + UDP-N-acetylmuramoyl-L-alanine in the cytosol. UDP-N-acetylmuramate:L-alanine ligase (ADP-forming) (EC 6.3.2.8), no gene assigned.